Organism: Glycine max
Source: MapMan bin assignment (MapMan store resource 533)

Genes assigned to this bin (2):
- LOC100804178 (peroxisome biogenesis protein 22)
- LOC100805809 (peroxisome biogenesis protein 22)

MapMan bin: Protein translocation > peroxisome > importomer translocation system > receptor monoubiquitination system > membrane anchor component Pex22
Identifier: 23.4.1.3.3
Parent bin: Protein translocation > peroxisome > importomer translocation system > receptor monoubiquitination system
